Glutathione metabolism in Eggerthella lenta AB8n2
Subsystem of AGORA2 Eggerthella lenta AB8n2, a genome-scale metabolic model of Eggerthella lenta AB8n2, version 2.01. It holds 4 reactions and 10 genes.

- L-cysteinylglycine + H2O → L-cysteine + Glycine in the cytosol. Alanyl Aminopeptidase (Cys-Gly) (EC 3.4.11.1, 3.4.11.2, 3.4.11.23, 3.4.13.-, 3.4.13.18), encoded by (Eggerthella_lenta_AB8n2.CDS.1810_CDS or Eggerthella_lenta_AB8n2.CDS.855_CDS or Eggerthella_lenta_AB8n2.CDS.1810 or Eggerthella_lenta_AB8n2.CDS.855) or (Eggerthella_lenta_AB8n2.CDS.1098_CDS or Eggerthella_lenta_AB8n2.CDS.554 or Eggerthella_lenta_AB8n2.CDS.554_CDS or Eggerthella_lenta_AB8n2.CDS.1098).
- L-cysteinylglycine + L-glutamate → Reduced glutathione + H2O in the cytosol. Gamma-glutamyltransferase (EC 2.3.2.2), no gene assigned.
- 15(S)-HPETE(1-) + 2 Reduced glutathione ⇌ Oxidized glutathione + H2O + (15S)-15-Hydroxy-5,8,11-cis-13-trans-eicosatetraenoate in the cytosol. Glutathione: 15-HPETE oxidoreductase, encoded by Eggerthella_lenta_AB8n2.CDS.640 or Eggerthella_lenta_AB8n2.CDS.640_CDS.
- 2 Reduced glutathione + Hydrogen peroxide → Oxidized glutathione + 2 H2O in the cytosol. Glutathione Peroxidase (EC 1.11.1.9), encoded by (Eggerthella_lenta_AB8n2.CDS.640 or Eggerthella_lenta_AB8n2.CDS.640_CDS) or (Eggerthella_lenta_AB8n2.CDS.640_CDS or Eggerthella_lenta_AB8n2.CDS.640).